EMBL GEMs Ketogulonicigenium vulgare WSH 001: Pyruvate metabolism
Organism: Ketogulonicigenium vulgare WSH 001
9 reactions and 9 genes.
The model file names no subsystems; reactions are grouped by the subsystem or pathway that their identifiers have in BiGG, VMH, KEGG or MetaCyc, so a group may be only a fragment of its pathway.

- Acetate + ATP + CoA => Acetyl-CoA + AMP + Diphosphate in the cytosol. Acetyl-CoA synthetase (EC 6.2.1.1), encoded by YP_005795312.1.
- Acetol + H+ + NADPH => (S)-Propane-1,2-diol + NADP+ in the cytosol. Aldose reductase (acetol), no gene assigned.
- Reduced glutathione + D-Lactaldehyde + NAD+ <=> H+ + (R)-S-Lactoylglutathione + NADH in the cytosol. D-Lactaldehyde NAD+ oxidoreductase (glutathione-formylating), encoded by YP_005796311.1.
- D-Lactate + NAD+ <=> H+ + NADH + Pyruvate in the cytosol. D-lactate dehydrogenase (EC 1.1.1.28), encoded by YP_005794116.1.
- CoA + H+ + Pyruvate + Flavodoxin (oxidized) - obsolete => Acetyl-CoA + CO2 + Flavodoxin (reduced) - obsolete in the cytosol. Pyruvate flavodoxin oxidoreductase (EC 1.2.7.-, 1.2.7.1), encoded by YP_005795596.1 and YP_005796741.1.
- L-Lactate + 2 Ferricytochrome c => Pyruvate + 2 Ferrocytochrome c C42H53FeN8O6S2 in the cytosol. L LACD, encoded by YP_005796319.1.
- H+ + Oxaloacetate => CO2 + Pyruvate in the cytosol. Oxaloacetate decarboxylase (EC 4.1.1.3), encoded by YP_005796588.1.
- Acetaldehyde + H+ + NADH => Ethanol + NAD+ in the cytosol. Alcohol dehydrogenase  reverse rxn  acetaldehyde   ethanol (EC 1.1.1.71), encoded by YP_005794643.1 or YP_005796642.1.
- Ethanol + NAD+ <=> Acetaldehyde + H+ + NADH in the cytosol. Alcohol dehydrogenase (ethanol) (EC 1.1.1.71), encoded by YP_005794643.1 or YP_005796311.1 or YP_005796642.1.